One subsystem of AGORA2 Roseburia intestinalis ERR1022474, a genome-scale metabolic model of Roseburia intestinalis ERR1022474, version 2.01: 8 reactions and 12 genes.

reaction | equation | compartment | EC | gene rule | PMID
4-amino-5-hydroxymethyl-2-methylpyrimidine synthetase | 5-amino-1-(5-phospho-D-ribosyl)imidazole + H2O -> 4-Amino-5-hydroxymethyl-2-methylpyrimidine + glycolaldehyde + 0.5 O2 + phosphate | cytosol | - | ERR1022474.contigs.RAST.CDS.2668 | -
hydroxymethylpyrimidine kinase (ATP) | 4-Amino-5-hydroxymethyl-2-methylpyrimidine + ATP -> 4-Amino-2-methyl-5-phosphomethylpyrimidine + ADP + H+ | cytosol | 2.7.1.49 | ERR1022474.contigs.RAST.CDS.3811 | -
phosphomethylpyrimidine kinase | 4-Amino-2-methyl-5-phosphomethylpyrimidine + ATP -> 2-Methyl-4-amino-5-hydroxymethylpyrimidine diphosphate + ADP | cytosol | 2.7.4.7 | ERR1022474.contigs.RAST.CDS.3811 | -
thiamine-phosphate diphosphorylase | 2-Methyl-4-amino-5-hydroxymethylpyrimidine diphosphate + 4-Methyl-5-(2-phosphoethyl)-thiazole + H+ -> Diphosphate + Thiamin monophosphate | cytosol | 2.5.1.3 | ERR1022474.contigs.RAST.CDS.3996 | -
4-amino-2-methyl-5-phosphomethylpyrimidine synthetase | 5-amino-1-(5-phospho-D-ribosyl)imidazole + H2O + NAD+ -> 4-Amino-2-methyl-5-phosphomethylpyrimidine + 2 Formate + 3 H+ + NADH | cytosol | - | - | -
hydroxyethylthiazole kinase | 4-Methyl-5-(2-hydroxyethyl)-thiazole + ATP -> 4-Methyl-5-(2-phosphoethyl)-thiazole + ADP + H+ | cytosol | 2.7.1.50 | ERR1022474.contigs.RAST.CDS.3995 | -
thiazole phosphate synthesis | ATP + L-cysteine + 1-deoxy-D-xylulose 5-phosphate + L-tyrosine -> 4-Hydroxy-benzyl alcohol + 4-Methyl-5-(2-phosphoethyl)-thiazole + L-alanine + AMP + CO2 + H2O + H+ + Diphosphate | cytosol | - | (ERR1022474.contigs.RAST.CDS.2616 or ERR1022474.contigs.RAST.CDS.1341 or ERR1022474.contigs.RAST.CDS.3493 or ERR1022474.contigs.RAST.CDS.596 or ERR1022474.contigs.RAST.CDS.856) and unknown genes and ERR1022474.contigs.RAST.CDS.1707 and ERR1022474.contigs.RAST.CDS.2224 and unknown gene | -
Thiamin Pyrophosphokinase (Ec 2.7.6.2) | ATP + Thiamin -> AMP + H+ + Thiamine diphosphate | cytosol | 2.7.6.2 | ERR1022474.contigs.RAST.CDS.1414 | -

Subsystem: Thiamine metabolism